Pathway: Cobalamin transport and metabolism - Actinoalloteichus fjordicus
KEGG pathway acad04980
Organism: Actinoalloteichus fjordicus (Prokaryotes > Bacteria > Actinomycetota > Actinoalloteichus)
Projected from a reference pathway through KEGG orthologs, so not all of it need apply to this organism.
Class: Organismal Systems > Digestive system

[Interactions and regulation (reference wiring, genes placed by orthology)]
UA74_07090 [MMAB] activates Cob(II)alamin by binding.
Cobamide coenzyme binds UA74_07200 [MMAA].

[Genes]
UA74_07090: ATP:cob(I)alamin adenosyltransferase [K00798; EC 2.5.1.17]
UA74_07200: LAO/AO transport system ATPase [K07588; EC 3.6.5.-]
UA74_14120: methionine synthase (B12-dependent) [K00548; EC 2.1.1.13]
